Organism: Litorilituus sediminis. Proteins placed by automatic annotation (unreviewed entries).

Sub-pathway: 3-deoxy-D-manno-octulosonate from D-ribulose 5-phosphate
Step 2 of 3: 3-deoxy-8-phosphooctulonate synthase (EC 2.5.1.55). Genes: kdsA (EMK97_18515, A0A4P6PB72)
  D-arabinose 5-phosphate + phosphoenolpyruvate + H2O = 3-deoxy-alpha-D-manno-2-octulosonate-8-phosphate + phosphate [RHEA:14053]

Pathway: 3-deoxy-D-manno-octulosonate biosynthesis (carbohydrate biosynthesis) in Litorilituus sediminis.
